AGORA2 Clostridium hathewayi 12489931: Heme synthesis
Organism: Clostridium hathewayi 12489931
5 reactions and 5 genes.

1. Coproporphyrinogen Oxidase (O2 Required), EC 1.3.3.3
   Coproporphyrinogen III + 2 H+ + O2 → 2 CO2 + 2 H2O + Protoporphyrinogen IX  (cytosol)
   Genes: g.32467.CDS.2460
   Rhea 18260; KEGG R03220; MetaNetX MNXR96880

2. glutamate-1-semialdehyde aminotransferase, EC 5.4.3.8
   L-Glutamate 1-semialdehyde ⇌ 5-Amino-4-oxopentanoate  (cytosol)
   Genes: g.32467.CDS.4009
   MetaNetX MNXR2422

3. Porphobilinogen Synthase, EC 4.2.1.24
   2 5-Amino-4-oxopentanoate → 2 H2O + H+ + Porphobilinogen  (cytosol)
   Genes: g.32467.CDS.4676
   Rhea 24067; KEGG R00036; MetaNetX MNXR103095

4. Hydroxymethylbilane Synthase, EC 2.5.1.61, 4.3.1.8
   H2O + 4 Porphobilinogen → Hydroxymethylbilane + 4 Ammonium  (cytosol)
   Genes: g.32467.CDS.1653
   Rhea 13188; KEGG R00084; MetaNetX MNXR100658

5. Uroporphyrinogen-Iii Synthase, EC 4.2.1.75
   Hydroxymethylbilane → H2O + Uroporphyrinogen III  (cytosol)
   Genes: g.32467.CDS.1985
   KEGG R03165; MetaNetX MNXR105139